Propanoate metabolism - Diabrotica virgifera virgifera (western corn rootworm)
KEGG pathway dvv00640
Organism: Diabrotica virgifera virgifera (western corn rootworm) (Eukaryotes > Animals > Insects > Coleoptera)
Projected from a reference pathway through KEGG orthologs, so not all of it need apply to this organism.
Class: Metabolism > Carbohydrate metabolism

## Malonate semialdehyde pathway, propanoyl-CoA => acetyl-CoA (module M00013, complete in this genome)
1. Propanoyl-CoA <=> Propenoyl-CoA. Electron-transferring flavoprotein + Propanoyl-CoA <=> Reduced electron-transferring flavoprotein + Propenoyl-CoA (R04432, EC 1.3.8.1). Catalysed by butyryl-CoA dehydrogenase: 114337222, Arc42 (126880001). Alternatively: Propanoyl-CoA + Oxygen <=> Propenoyl-CoA + Hydrogen peroxide (R12356, EC 1.3.3.6). Catalysed by acyl-CoA oxidase: 114326498, 114328776, 114328777, ACOX1 (114340749).
2. Propenoyl-CoA <=> 3-Hydroxypropionyl-CoA. 3-Hydroxypropionyl-CoA <=> Propenoyl-CoA + H2O (R03045, EC 4.2.1.17). Catalysed by enoyl-CoA hydratase: Echs1 (114338297); enoyl-CoA hydratase / long-chain 3-hydroxyacyl-CoA dehydrogenase: Mtpalpha (126890443).
3. 3-Hydroxypropionyl-CoA => 3-Hydroxypropanoate. 3-Hydroxypropanoate + CoA <=> 3-Hydroxypropionyl-CoA + H2O (R03158, EC 3.1.2.4). Catalysed by 3-hydroxyisobutyryl-CoA hydrolase: 114324145, 114324146, 114324149, 114324151, 114326753, 114332214, 114332216, 126882990.
4. 3-Hydroxypropanoate <=> 3-Oxopropanoate. 3-Hydroxypropanoate + NAD+ <=> 3-Oxopropanoate + NADH + H+ (R01608, EC 1.1.1.59). Catalysed by 3-hydroxyisobutyrate/3-hydroxypropionate dehydrogenase: 114330869.
5. 3-Oxopropanoate => Acetyl-CoA. 3-Oxopropanoate + CoA + NAD+ <=> Acetyl-CoA + CO2 + NADH + H+ (R00705, EC 1.2.1.18, 1.2.1.27). Catalysed by malonate-semialdehyde dehydrogenase (acetylating) / methylmalonate-semialdehyde dehydrogenase: 126886359. Alternatively: 3-Oxopropanoate + CoA + NADP+ <=> Acetyl-CoA + CO2 + NADPH + H+ (R00706, EC 1.2.1.18). Catalysed by malonate-semialdehyde dehydrogenase (acetylating) / methylmalonate-semialdehyde dehydrogenase: 126886359.

## Further reactions
* Propanoyl-CoA <=> Propionyladenylate. Propionyladenylate + CoA <=> AMP + Propanoyl-CoA (R00926, EC 6.2.1.1, 6.2.1.17). Catalysed by acetyl-CoA synthetase: AcCoAS (114337893); propionyl-CoA synthetase: 114329469.
* Propionyladenylate <=> Propanoate. ATP + Propanoate <=> Diphosphate + Propionyladenylate (R01354, EC 6.2.1.1, 6.2.1.17). Catalysed by acetyl-CoA synthetase: AcCoAS; propionyl-CoA synthetase: 114329469.
* Thiamin diphosphate + 2-Oxobutanoate => 2-(alpha-Hydroxypropyl)thiamine diphosphate. 2-Oxobutanoate + Thiamin diphosphate <=> 2-(alpha-Hydroxypropyl)thiamine diphosphate + CO2 (R10996, EC 1.2.4.4). Catalysed by 2-oxoisovalerate dehydrogenase E1 component subunit alpha: 114329755, 114344717; 2-oxoisovalerate dehydrogenase E1 component subunit beta: BckdhB (126880647).
* 2-(alpha-Hydroxypropyl)thiamine diphosphate + Enzyme N6-(lipoyl)lysine <=> Enzyme N6-(S-propyldihydrolipoyl)lysine + Thiamin diphosphate (R10997, EC 1.2.4.4). Catalysed by 2-oxoisovalerate dehydrogenase E1 component subunit alpha: 114329755, 114344717; 2-oxoisovalerate dehydrogenase E1 component subunit beta: BckdhB.
* Enzyme N6-(S-propyldihydrolipoyl)lysine => Enzyme N6-(dihydrolipoyl)lysine + Propanoyl-CoA. Propanoyl-CoA + Enzyme N6-(dihydrolipoyl)lysine <=> CoA + Enzyme N6-(S-propyldihydrolipoyl)lysine (R10998, EC 2.3.1.168). Catalysed by 2-oxoisovalerate dehydrogenase E2 component (dihydrolipoyl transacylase): Dbct (126880252).
* Enzyme N6-(dihydrolipoyl)lysine => Enzyme N6-(lipoyl)lysine. Enzyme N6-(dihydrolipoyl)lysine + NAD+ <=> Enzyme N6-(lipoyl)lysine + NADH + H+ (R07618, EC 1.8.1.4). Catalysed by dihydrolipoyl dehydrogenase: 114341929.
* beta-Alanine <=> 3-Oxopropanoate. beta-Alanine + 2-Oxoglutarate <=> 3-Oxopropanoate + L-Glutamate (R00908, EC 2.6.1.19). Catalysed by 4-aminobutyrate aminotransferase / (S)-3-amino-2-methylpropionate transaminase: 114326932, 114326934, 114327771, 126889617.
* Acetyl-CoA => Malonyl-CoA. ATP + Acetyl-CoA + HCO3- <=> ADP + Orthophosphate + Malonyl-CoA (R00742, EC 6.4.1.2). Catalysed by acetyl-CoA carboxylase / biotin carboxylase 1: 126883135.
* (S)-Methylmalonyl-CoA => Propanoyl-CoA. (S)-Methylmalonyl-CoA <=> Propanoyl-CoA + CO2 (R00923, EC 4.1.1.-). Catalysed by ethylmalonyl-CoA/methylmalonyl-CoA decarboxylase: 126887417.
* (S)-Methylmalonate semialdehyde => Propanoyl-CoA. (S)-Methylmalonate semialdehyde + CoA + NAD+ <=> Propanoyl-CoA + CO2 + NADH + H+ (R00935, EC 1.2.1.27). Catalysed by malonate-semialdehyde dehydrogenase (acetylating) / methylmalonate-semialdehyde dehydrogenase: 126886359.
* Succinate <=> Succinyl-CoA. GTP + Succinate + CoA <=> GDP + Orthophosphate + Succinyl-CoA (R00432, EC 6.2.1.4). Catalysed by succinyl-CoA synthetase alpha subunit: Scsalpha1 (114330795), 126889286; succinyl-CoA synthetase beta subunit: 114326202, 114331418, ScsbetaG (114333473).
* 2-Hydroxybutanoic acid <=> 2-Oxobutanoate. 2-Hydroxybutanoic acid + NAD+ <=> 2-Oxobutanoate + NADH + H+ (R01000, EC 1.1.1.27). Catalysed by L-lactate dehydrogenase: 114329819.

## Modules complete in this genome
* Malonate semialdehyde pathway, propanoyl-CoA => acetyl-CoA (M00013)
